# RNA processing > pre-RNA splicing > spliceosome assembly and disassembly > RNA helicase activities > RNA helicase (Sub2)

Organism: Arabidopsis thaliana
Source: MapMan bin assignment (MapMan store resource 532)

Genes assigned to this bin (1):
- UAP56a (DEAD/DEAH box RNA helicase family protein)

Identifier: 16.1.5.1.1
Parent bin: RNA processing > pre-RNA splicing > spliceosome assembly and disassembly > RNA helicase activities
